Organism: Lolium perenne
Source: MapMan bin assignment (PLAZA 5.0)

Genes assigned to this bin (1):
- V3.Lp_chr4_0G20728

MapMan bin: Protein biosynthesis > ribosome biogenesis > large ribosomal subunit (LSU) > LSU processome > pre-60S ribosomal subunit nuclear assembly > assembly factor (SSF1)
Identifier: 17.1.2.2.1.1
Parent bin: Protein biosynthesis > ribosome biogenesis > large ribosomal subunit (LSU) > LSU processome > pre-60S ribosomal subunit nuclear assembly
